Entner-Doudoroff pathway in Methylotenera versatilis 301

Genome GCF_000093025.1 (Betaproteobacteria); 1 of 1 orthologous groups present.

- Eda, 2-keto-3-deoxy-6-phosphogluconate aldolase (COG0800; EC 4.1.2.14): M301_RS10225 (WP_013148702.1, 208 aa)
  2-dehydro-3-deoxy-6-phospho-D-gluconate = D-glyceraldehyde 3-phosphate + pyruvate
